EMBL GEMs Deinococcus ficus DSM 19119: Pyruvate metabolism
Organism: Deinococcus ficus DSM 19119
10 reactions and 11 genes.
The model file names no subsystems; reactions are grouped by the subsystem or pathway that their identifiers have in BiGG, VMH, KEGG or MetaCyc, so a group may be only a fragment of its pathway.

reaction | equation | compartment | EC | gene rule | PMID
ACKr: Acetate kinase | Acetate + ATP ⇌ Acetyl phosphate + ADP | cytosol | 2.7.2.15 | WP_051308263.1 | -
PTAr: Phosphotransacetylase | Acetyl-CoA + Phosphate ⇌ Acetyl phosphate + CoA | cytosol | 2.3.1.8 | WP_027464126.1 | -
ACS: Acetyl-CoA synthetase | Acetate + ATP + CoA → Acetyl-CoA + AMP + Diphosphate | cytosol | 6.2.1.1 | WP_027463415.1 or WP_051307454.1 | -
ALR3: Aldose reductase (acetol) | Acetol + H+ + NADPH → (S)-Propane-1,2-diol + NADP+ | cytosol | - | - | -
LALDO: D-Lactaldehyde NAD+ oxidoreductase (glutathione-formylating) | Reduced glutathione + D-Lactaldehyde + NAD+ ⇌ H+ + (R)-S-Lactoylglutathione + NADH | cytosol | - | WP_027464128.1 | -
NAabcO: Sodium transport out via ABC system | ATP [cytosol] + H2O [cytosol] + Sodium [cytosol] → ADP [cytosol] + H+ [cytosol] + Phosphate [cytosol] + Sodium [extracellular space] | several | 3.6.3.15, 3.6.3.7 | WP_027462451.1 and WP_027462452.1 | -
OAADC: Oxaloacetate decarboxylase | H+ + Oxaloacetate → CO2 + Pyruvate | cytosol | 4.1.1.3 | WP_027461666.1 | -
POR5: Pyruvate synthase | CoA + 2 Flavodoxin semi oxidized + Pyruvate → Acetyl-CoA + CO2 + 2 Flavodoxin reduced + H+ | cytosol | - | - | -
ALCD2ir: Alcohol dehydrogenase  reverse rxn  acetaldehyde   ethanol | Acetaldehyde + H+ + NADH → Ethanol + NAD+ | cytosol | 1.1.1.71 | WP_027463659.1 | -
ALCD2x: Alcohol dehydrogenase (ethanol) | Ethanol + NAD+ ⇌ Acetaldehyde + H+ + NADH | cytosol | 1.1.1.71 | WP_027462425.1 or WP_027463659.1 or WP_043779403.1 | -